# Arrhythmogenic right ventricular cardiomyopathy - Meriones unguiculatus (Mongolian gerbil)
KEGG pathway mun05412
Organism: Meriones unguiculatus (Mongolian gerbil) (Eukaryotes > Animals > Mammals > Rodents)
Genes are placed on KEGG's reference pathway by orthology. The organism may not use every step.
Class: Human Diseases > Cardiovascular disease

Arrhythmogenic right ventricular cardiomyopathy (ARVC) is an inherited heart muscle disease that may result in arrhythmia, heart failure, and sudden death. The hallmark pathological findings are progressive myocyte loss and fibrofatty replacement, with a predilection for the right ventricle. A number of genetic studies have identified mutations in various components of the cardiac desmosome that have important roles in the pathogenesis of ARVC. Disruption of desmosomal function by defective proteins might lead to death of myocytes under mechanical stress. The myocardial injury may be accompanied by inflammation. Since regeneration of cardiac myocytes is limited, repair by fibrofatty replacement occurs. Several studies have implicated that desmosome dysfunction results in the delocalization and nuclear translocation of plakoglobin. As a result, competition between plakoglobin and beta-catenin will lead to the inhibition of Wnt/beta-catenin signaling, resulting in a shift from a myocyte fate towards an adipocyte fate of cells. The ryanodine receptor plays a crucial part in electromechanical coupling by control of release of calcium from the sarcoplasmic reticulum into the cytosol. Therefore, defects in this receptor could result in an imbalance of calcium homeostasis that might trigger cell death.

[Interactions and regulation (reference wiring, genes placed by orthology)]
* Lama1/Lama2 binds Dag1.
* Dag1 binds Dag1.
* Sspn binds the complex of Sgcd + Sgcg/Sgcz/132649465 [SGCG] + Sgcb + Sgca/Sgce.
* The complex of Sgcd + Sgcg/Sgcz/132649465 [SGCG] + Sgcb + Sgca/Sgce binds Dag1.
* Dmd binds Dag1.
* Cav3 binds Nos1.
* Nos1 binds the complex of Snta1/Sntb1/Sntb2 + Dtna + Dmd.
* Calcium cation activates Ryr2.
* Cdh2 binds Cdh2.
* Ctnnb1 activates Tcf7 group (Tcf7, Tcf7l1, Tcf7l2, Lef1).
* Jup activates Tcf7 group.
* 110541476 [DSC2] has lost its interaction with 110541476 [DSC2].
* Dsg2 has lost its interaction with Dsg2.
* 110541476 [DSC2] has lost its interaction with Dsg2.
* Gja1 binds Gja1.
* Dsg2 has lost its interaction with 110541476 [DSC2].

[Genes]
* Ctnnb1 (110561755): catenin beta-1 [K02105]
* Tcf7 (110549622): transcription factor 7 isoform X6 [K02620]
* Tcf7l1 (110541202): transcription factor 7-like 1 isoform X1 [K04490]
* Tcf7l2 (110545126): transcription factor 7-like 2 isoform X10 [K04491]
* Lef1 (110553391): lymphoid enhancer-binding factor 1 isoform X2 [K04492]
* Cacna1c (110541273): voltage-dependent L-type calcium channel subunit alpha-1C isoform X1 [K04850]
* Cacna1d (110547567): voltage-dependent L-type calcium channel subunit alpha-1D isoform X1 [K04851]
* Cacna1f (110561910): voltage-dependent L-type calcium channel subunit alpha-1F isoform X1 [K04853]
* Cacna1s (110548425): LOW QUALITY PROTEIN: voltage-dependent L-type calcium channel subunit alpha-1S [K04857]
* Cacna2d1 (110541459): voltage-dependent calcium channel subunit alpha-2/delta-1 isoform X1 [K04858]
* Cacna2d2 (110564620): voltage-dependent calcium channel subunit alpha-2/delta-2 isoform X6 [K04859]
* Cacna2d3 (110546918): voltage-dependent calcium channel subunit alpha-2/delta-3 isoform X1 [K04860]
* Cacna2d4 (110556683): voltage-dependent calcium channel subunit alpha-2/delta-4 isoform X3 [K04861]
* Cacnb1 (110554278): voltage-dependent L-type calcium channel subunit beta-1 isoform X2 [K04862]
* Cacnb2 (110541719): voltage-dependent L-type calcium channel subunit beta-2 isoform X1 [K04863]
* Cacnb3 (110547429): voltage-dependent L-type calcium channel subunit beta-3 isoform X1 [K04864]
* Cacnb4 (110563773): voltage-dependent L-type calcium channel subunit beta-4 isoform X1 [K04865]
* Cacng1 (110550675): voltage-dependent calcium channel gamma-1 subunit [K04866]
* Cacng2 (110548442): voltage-dependent calcium channel gamma-2 subunit isoform X1 [K04867]
* Cacng3 (110559567): voltage-dependent calcium channel gamma-3 subunit [K04868]
* Cacng4 (110550654): voltage-dependent calcium channel gamma-4 subunit [K04869]
* Cacng5 (110555334): voltage-dependent calcium channel gamma-5 subunit isoform X1 [K04870]
* Cacng6 (110556003): voltage-dependent calcium channel gamma-6 subunit [K04871]
* Cacng7 (110556013): voltage-dependent calcium channel gamma-7 subunit [K04872]
* Cacng8 (110556017): voltage-dependent calcium channel gamma-8 subunit [K04873]
* Ryr2 (110564137): ryanodine receptor 2 [K04962]
* Lama1 (110552295): laminin subunit alpha-1 [K05637]
* Lama2 (110559223): laminin subunit alpha-2 [K05637]
* Ctnna1 (110554082): catenin alpha-1 isoform X1 [K05691]
* Ctnna3 (110554871): catenin alpha-3 [K05691]
* Ctnna2 (110560727): catenin alpha-2 isoform X1 [K05691]
* Actg1 (110548804): actin, cytoplasmic 2 [K05692]
* Actb (110558188): actin, cytoplasmic 1 [K05692]
* Itgb1 (110554841): integrin beta-1 isoform X2 [K05719]
* Slc8a2 (110555211): sodium/calcium exchanger 2 isoform X1 [K05849]
* Slc8a1 (110559942): sodium/calcium exchanger 1 isoform X6 [K05849]
* Slc8a3 (110562967): sodium/calcium exchanger 3 isoform X1 [K05849]
* Atp2a2 (110545322): sarcoplasmic/endoplasmic reticulum calcium ATPase 2 [K05853; EC 7.2.2.10]
* Atp2a1 (110547949): sarcoplasmic/endoplasmic reticulum calcium ATPase 1 isoform X1 [K05853; EC 7.2.2.10]
* Atp2a3 (110559262): sarcoplasmic/endoplasmic reticulum calcium ATPase 3 [K05853; EC 7.2.2.10]
* Dag1 (110565056): dystroglycan 1 [K06265]
* Itga2b (110551893): integrin alpha-IIb isoform X1 [K06476]
* Itga1 (110565673): integrin alpha-1 isoform X1 [K06480]
* Itga2 (110561085): integrin alpha-2 [K06481]
* Itga3 (110551197): integrin alpha-3 isoform X2 [K06482]
* Itga4 (110552201): integrin alpha-4 [K06483]
* Itga5 (110557599): integrin alpha-5 isoform X1 [K06484]
* Itga6 (110563280): integrin alpha-6 isoform X3 [K06485]
* Itgav (110559159): integrin alpha-V [K06487]
* Itgb3 (110545659): integrin beta-3 [K06493]
* Itgb4 (110547925): integrin beta-4 isoform X3 [K06525]
* Itga7 (110563160): integrin alpha-7 isoform X1 [K06583]
* Itga8 (110561393): integrin alpha-8 isoform X1 [K06584]
* Itga9 (110557688): integrin alpha-9 [K06585]
* Itga10 (110541403): integrin alpha-10 [K06586]
* Itga11 (110550539): integrin alpha-11 [K06587]
* Itgb5 (110550406): integrin beta-5 isoform X1 [K06588]
* Itgb6 (110549884): integrin beta-6 [K06589]
* Itgb7 (110552301): integrin beta-7 [K06590]
* Itgb8 (110558972): integrin beta-8 isoform X1 [K06591]
* Cdh2 (110559574): cadherin-2 [K06736]
* Gja1 (110562701): gap junction alpha-1 protein [K07372]
* Dsg2 (110541800): desmoglein 2 [K07597]
* 110541476: desmocollin 2 [K07601]
* Des (110539374): desmin [K07610]
* Jup (110563585): junction plakoglobin [K10056]
* Dmd (110542754): dystrophin [K10366]
* Dsp (110546334): desmoplakin [K10381]
* Sgcd (110564326): delta-sarcoglycan [K12563]
* Sgcg (110543917): gamma-sarcoglycan [K12564]
* 132649465: gamma-sarcoglycan [K12564]
* Sgca (110551215): alpha-sarcoglycan [K12565]
* Sgcb (110553786): beta-sarcoglycan [K12566]
* Emd (110562526): emerin [K12569]
* Lmna (110548973): lamin [K12641]
* Pkp2 (110562071): plakophilin 2 [K12642]
* Cav3 (110548321): caveolin-3 [K12959]
* Nos1 (110551884): nitric oxide synthase 1 [K13240; EC 1.14.13.39]
* Actn3 (110556485): alpha-actinin-3 isoform X1 [K21073]
* Actn2 (110559978): alpha-actinin-2 isoform X1 [K21073]
* Sspn (110558481): sarcospan [K22194]
* Snta1 (110554537): alpha-syntrophin [K24063]
* Sntb1 (110540826): beta-syntrophin [K24064]
* Sntb2 (110546066): beta-syntrophin [K24064]
* Dtna (110564846): dystrobrevin alpha [K26998]
* Sgce (110556870): epsilon-sarcoglycan [K27061]
* Sgcz (110541968): zeta-sarcoglycan [K27062]
